Organism: Saccharococcus thermophilus. Proteins placed by automatic annotation (unreviewed entries).

Sub-pathway: 1-deoxy-D-xylulose 5-phosphate from D-glyceraldehyde 3-phosphate and pyruvate
Step 1 of 1: 1-deoxy-D-xylulose-5-phosphate synthase (EC 2.2.1.7). Genes: dxs (BDD39_001853, A0A846MGV8)
  D-glyceraldehyde 3-phosphate + pyruvate + H(+) = 1-deoxy-D-xylulose 5-phosphate + CO2 [RHEA:12605]

Pathway: 1-deoxy-D-xylulose 5-phosphate biosynthesis (metabolic intermediate biosynthesis) in Saccharococcus thermophilus.
